Pathway: gliclazide pharmacodynamics pathway
Species: Sus scrofa
Database: Rat Genome Database Pathway Ontology annotations
Description: The pathway of gliclazide-target interaction and of the biochemical or physiological responses to drug. The drug is used in the treatment of type 2 diabetes mellitus. Genetic variations can cause differences in the response of the organism to the drug.
Identifier: PW:0002008
Parent terms: is a gliclazide drug pathway
Evidence codes: ISO sequence orthology

Genes annotated directly: ISO from SMPDB (6):
- ABCC8 (ATP binding cassette subfamily C member 8)
- CACNA1A (calcium voltage-gated channel subunit alpha1 A)
- CACNA2D2 (calcium voltage-gated channel auxiliary subunit alpha2delta 2)
- CACNB1 (calcium voltage-gated channel auxiliary subunit beta 1)
- INS (insulin)
- SLC2A2 (solute carrier family 2 member 2)
